# Virion - Lassa virus and SFTS virus - Rhincodon typus (whale shark)
KEGG pathway rtp03273
Organism: Rhincodon typus (whale shark) (Eukaryotes > Animals > other Vertebrates > Cartilaginous fishes)
The steps and any description are KEGG's general ones. This genome's genes are matched to them by orthology.
Class: Genetic Information Processing > Information processing in viruses

## Genes
dag1 (109912070): dystroglycan 1 [K06265]
109922973: transferrin receptor protein 1-like [K06503]
109919738: lysosome-associated membrane glycoprotein 2-like isoform X1 [K06528]
lamp1a (109938316): lysosome-associated membrane glycoprotein 1a [K06528]
109933327: hepatic lectin-like isoform X1 [K06563]
109911439: neuropilin-2-like isoform X1 [K06819]
109913798: myosin-9-like [K10352]
109916081: myosin-11-like [K10352]
109930294: myosin-10 isoform X1 [K10352]
109919476: protocadherin-1 isoform X1 [K16498]
